Organism: Citrus clementina
Source: MapMan bin assignment (PLAZA 5.0)

Genes assigned to this bin (1):
- LOC18047222 (arginase 1, mitochondrial)

MapMan bin: Amino acid metabolism > degradation > arginine > arginase
Identifier: 4.2.1.1
Parent bin: Amino acid metabolism > degradation > arginine
